maker-scaffold426-snap-gene-1.54 targets
Eragrostis tef, PlantRegMap

Method: promoter motif matches that lie in conserved elements or pass the FunTFBS conservation filter

Targets with a functional binding site (FunTFBS) (7):
augustus_masked-scaffold146-abinit-gene-1.0 maker-scaffold105-augustus-gene-0.32 maker-scaffold1372-augustus-gene-1.35 maker-scaffold13917-augustus-gene-0.8 maker-scaffold1931-augustus-gene-1.35 maker-scaffold2488-augustus-gene-0.28 maker-scaffold3010-snap-gene-0.34

Targets with a motif in a conserved element (43):
augustus_masked-scaffold1302-abinit-gene-0.4, augustus_masked-scaffold1336-abinit-gene-1.3, augustus_masked-scaffold3622-abinit-gene-0.5, augustus_masked-scaffold5714-abinit-gene-1.2, augustus_masked-scaffold6241-abinit-gene-0.7, maker-scaffold10287-augustus-gene-0.36, maker-scaffold105-snap-gene-1.51, maker-scaffold1071-augustus-gene-0.31, maker-scaffold11664-augustus-gene-0.8, maker-scaffold11892-augustus-gene-0.10, maker-scaffold11926-snap-gene-0.33, maker-scaffold1272-snap-gene-1.50, maker-scaffold1292-augustus-gene-2.13, maker-scaffold1433-augustus-gene-2.32, maker-scaffold2571-augustus-gene-0.27, maker-scaffold2987-snap-gene-0.41, maker-scaffold3223-snap-gene-0.40, maker-scaffold3652-augustus-gene-0.39, maker-scaffold3688-augustus-gene-2.32, maker-scaffold3705-augustus-gene-2.43, maker-scaffold3793-augustus-gene-0.19, maker-scaffold3958-augustus-gene-2.29, maker-scaffold404-augustus-gene-2.40, maker-scaffold4353-snap-gene-0.36, maker-scaffold4589-snap-gene-0.41,
maker-scaffold4849-augustus-gene-0.31, maker-scaffold4983-augustus-gene-0.27, maker-scaffold51-augustus-gene-3.49, maker-scaffold526-augustus-gene-1.40, maker-scaffold5640-snap-gene-0.33, maker-scaffold5753-snap-gene-0.41, maker-scaffold5893-augustus-gene-0.15, maker-scaffold6472-augustus-gene-2.10, maker-scaffold6491-augustus-gene-0.22, maker-scaffold7488-augustus-gene-0.22, maker-scaffold783-snap-gene-1.57, maker-scaffold7842-snap-gene-1.37, maker-scaffold806-snap-gene-1.48, maker-scaffold9472-augustus-gene-0.32, maker-scaffold954-augustus-gene-0.43, snap_masked-scaffold3159-abinit-gene-1.33, snap_masked-scaffold6641-abinit-gene-0.11, snap_masked-scaffold738-abinit-gene-0.23
